Organism: Psychrobacter immobilis. Proteins placed by automatic annotation (unreviewed entries).

Member: molybdopterin synthase (EC 2.8.1.12). Genes: C8D84_101183 (A0A2V2A681)
  2 [molybdopterin-synthase sulfur-carrier protein]-C-terminal-Gly-aminoethanethioate + cyclic pyranopterin phosphate + H2O = molybdopterin + 2 [molybdopterin-synthase sulfur-carrier protein]-C-terminal Gly-Gly + 2 H(+) [RHEA:26333]
Member: molybdopterin molybdotransferase (EC 2.10.1.1). Genes: C8D84_101177 (A0A2V2A6C6)
  adenylyl-molybdopterin + molybdate = Mo-molybdopterin + AMP + H(+) [RHEA:35047]
Member: cyclic pyranopterin monophosphate synthase (EC 4.6.1.17). Genes: C8D84_101181 (A0A2V1ZY60)
  (8S)-3',8-cyclo-7,8-dihydroguanosine 5'-triphosphate = cyclic pyranopterin phosphate + diphosphate [RHEA:49580]
Other members. Genes: C8D84_101179 (A0A2V2A5U5)

Pathway: molybdopterin biosynthesis (cofactor biosynthesis) in Psychrobacter immobilis.
